Pathway: Starch and sucrose metabolism - Amylolactobacillus amylophilus
KEGG pathway lah00500
Organism: Amylolactobacillus amylophilus (Prokaryotes > Bacteria > Bacilli > Amylolactobacillus)
The steps and any description are KEGG's general ones. This genome's genes are matched to them by orthology.
Class: Metabolism > Carbohydrate metabolism

## Reactions
  D-Glucose 1-phosphate => UDP-glucose. UTP + D-Glucose 1-phosphate <=> Diphosphate + UDP-glucose (R00289, EC 2.7.7.9). Catalysed by UTP--glucose-1-phosphate uridylyltransferase: LA20533_06340.
  Starch => D-Glucose 1-phosphate. Starch + Orthophosphate <=> Amylose + D-Glucose 1-phosphate (R02111, EC 2.4.1.1). Catalysed by pullulanase: LA20533_03345.
  D-Glucose 1-phosphate <=> D-Glucose 6-phosphate (R08639, EC 5.4.2.2). Catalysed by phosphoglucomutase: LA20533_06710.
  D-Glucose => D-Glucose 6-phosphate. ATP + D-Glucose <=> ADP + D-Glucose 6-phosphate (R00299, EC 2.7.1.2). Catalysed by glucokinase: LA20533_00840.
  beta-D-Glucose 1-phosphate <=> D-Glucose 6-phosphate (R11310, EC 5.4.2.6). Catalysed by beta-phosphoglucomutase: LA20533_04390.
  D-Glucose 6-phosphate <=> D-Fructose 6-phosphate (R00771, EC 5.3.1.9). Catalysed by glucose-6-phosphate isomerase: pgi (LA20533_07215).
  Cellobiose => 6-Phospho-beta-D-glucosyl-(1,4)-D-glucose. Protein N(pi)-phospho-L-histidine + Cellobiose <=> Protein histidine + 6-Phospho-beta-D-glucosyl-(1,4)-D-glucose (R11172, EC 2.7.1.205). Catalysed by cellobiose PTS system EIIC component: LA20533_06295.
  Starch <=> Dextrin + Maltose (R02112, EC 3.2.1.1, 3.2.1.133). Catalysed by alpha-amylase: LA20533_00425; cyclomaltodextrinase / maltogenic alpha-amylase / neopullulanase: LA20533_04415.
  Maltose => D-Glucose. Maltose + H2O <=> 2 D-Glucose (R00028, EC 3.2.1.20). Catalysed by alpha-glucosidase: LA20533_04405.
  Maltose => D-Glucose + beta-D-Glucose 1-phosphate. Maltose + Orthophosphate <=> D-Glucose + beta-D-Glucose 1-phosphate (R01555, EC 2.4.1.8). Catalysed by maltose phosphorylase: LA20533_04400.
  Cyclomaltodextrin => Maltodextrin. Cyclomaltodextrin + H2O <=> Maltodextrin (R03122, EC 3.2.1.54). Catalysed by cyclomaltodextrinase / maltogenic alpha-amylase / neopullulanase: LA20533_04415.
  Maltodextrin => Maltose. Maltodextrin + H2O <=> Maltose (R11262, EC 3.2.1.1, 3.2.1.133). Catalysed by alpha-amylase: LA20533_00425; cyclomaltodextrinase / maltogenic alpha-amylase / neopullulanase: LA20533_04415.
  Sucrose => D-Glucose + D-Fructose. Sucrose + H2O <=> D-Fructose + D-Glucose (R00801, EC 3.2.1.20). Catalysed by alpha-glucosidase: LA20533_04405.
